Rab26
Organism: Mus musculus (translated from human by orthology)
Evidence: text mining, prediction, high-throughput screens or automatic expansion of pathway diagrams; not curated as such by hand
Identifier: Q504M8
Protein name: Ras-related protein Rab-26

Text-mined or predicted regulation:
- Bhlha15 (Class A basic helix-loop-helix protein 15) induces transcription of Rab26 [IntAct, DoRothEA confidence D; PMID 20038531]
- Transcription factors without a cited paper, each regulates transcription of Rab26: Cebpd, Etv4, Hmgn3, Neurod1, Pax6, Six5, Thap1, Zbtb7a, Zeb1, Zfp384 [ReMap, DoRothEA confidence D]; Ctcf, Egr1, Fos, Foxa1, Hnf4a, Mitf, Tfap2c, Znf263 [PAZAR, DoRothEA confidence D]; Srebf1, Srebf2 [JASPAR, ReMap, DoRothEA confidence C]; Vdr [PAZAR, ReMap, DoRothEA confidence B]